RNA biosynthesis > transcriptional regulation > transcriptional co-activator (BET/GTE)
Vaccinium macrocarpon, MapMan bin assignment (PLAZA 5.0)

Identifier: 15.5.52
Parent bin: RNA biosynthesis > transcriptional regulation

Genes assigned to this bin (11):
vmacro19227 vmacro01901 vmacro23359 vmacro18036 vmacro09503 vmacro11909 vmacro09231 vmacro00765 vmacro19596 vmacro18319 vmacro15461
